A KEGG organism pathway
Organism: Nostoc edaphicum (Prokaryotes > Bacteria > Cyanobacteriota > Nostoc)
Projected from a reference pathway through KEGG orthologs, so not all of it need apply to this organism.

Reactions
1-Hydroxymethylnaphthalene => 1-Naphthaldehyde. 1-Hydroxymethylnaphthalene + NAD+ <=> 1-Naphthaldehyde + NADH + H+ (R06917, EC 1.1.1.1). Catalysed by S-(hydroxymethyl)glutathione dehydrogenase / alcohol dehydrogenase: HUN01_32120.
(2-Naphthyl)methanol => 2-Naphthaldehyde. (2-Naphthyl)methanol + NAD+ <=> 2-Naphthaldehyde + NADH + H+ (R06927, EC 1.1.1.1). Catalysed by S-(hydroxymethyl)glutathione dehydrogenase / alcohol dehydrogenase: HUN01_32120.

The pathway described above: Naphthalene degradation - Nostoc edaphicum
KEGG pathway ned00626
Class: Metabolism > Xenobiotics biodegradation and metabolism
